Organism: Capsicum annuum
Source: MapMan bin assignment (PLAZA 5.0)

Genes assigned to this bin (1):
- CAN.G606.60

MapMan bin: DNA damage response > DNA repair polymerase activities > DNA polymerase kappa (POLK)
Identifier: 14.2.3
Parent bin: DNA damage response > DNA repair polymerase activities
